A KEGG organism pathway
Organism: Singulisphaera acidiphila (Prokaryotes > Bacteria > Planctomycetota > Singulisphaera)
Projected from a reference pathway through KEGG orthologs, so not all of it need apply to this organism.

[Reactions]
* Palmitoyl-CoA => Hexadecanoic acid. Palmitoyl-CoA + H2O <=> CoA + Hexadecanoic acid (R01274, EC 3.1.2.2, 3.1.2.-). Catalysed by acyl-CoA thioesterase I: Sinac_2789, Sinac_3823.
* Octadecanoyl-[acyl-carrier protein] => Oleoyl-[acyl-carrier protein]. Octadecanoyl-[acyl-carrier protein] + 2 Reduced ferredoxin + Oxygen + 2 H+ <=> Oleoyl-[acyl-carrier protein] + 2 Oxidized ferredoxin + 2 H2O (R03370, EC 1.14.19.2). Catalysed by acyl-[acyl-carrier protein] desaturase: Sinac_1176, Sinac_3608.

This pathway is Biosynthesis of unsaturated fatty acids - Singulisphaera acidiphila.
KEGG pathway saci01040
Class: Metabolism > Lipid metabolism
